Fatty acid beta-oxidation in Pseudidiomarina aestuarii

Class: Lipid metabolism. Proteins placed by automatic annotation (unreviewed entries).

Member: long-chain-acyl-CoA dehydrogenase (EC 1.3.8.8); medium-chain acyl-CoA dehydrogenase (EC 1.3.8.7). Genes: fadE (CWE22_00870, A0A7Z6ZT55), CWE22_04065 (A0A7Z7ETS0)
  a long-chain 2,3-saturated fatty acyl-CoA + oxidized [electron-transfer flavoprotein] + H(+) = a long-chain (2E)-enoyl-CoA + reduced [electron-transfer flavoprotein] [RHEA:17721]
  a medium-chain 2,3-saturated fatty acyl-CoA + oxidized [electron-transfer flavoprotein] + H(+) = a medium-chain (2E)-enoyl-CoA + reduced [electron-transfer flavoprotein] [RHEA:14477]
Member: acetyl-CoA C-acyltransferase (EC 2.3.1.16). Genes: fadA (CWE22_08150, A0A7Z6ZW39), fadI (CWE22_04525, A0A7Z7ETU1)
  an acyl-CoA + acetyl-CoA = a 3-oxoacyl-CoA + CoA [RHEA:21564]
Member: 3-hydroxyacyl-CoA dehydrogenase (EC 1.1.1.35). Genes: CWE22_08145 (A0A7Z6ZVG2), CWE22_04520 (A0A7Z7ETU4)
  a (3S)-3-hydroxyacyl-CoA + NAD(+) = a 3-oxoacyl-CoA + NADH + H(+) [RHEA:22432]
